Glycine and Serine Metabolism in Chrysiogenes arsenatis DSM 11915
Subsystem of EMBL GEMs Chrysiogenes arsenatis DSM 11915, a genome-scale metabolic model of Chrysiogenes arsenatis DSM 11915. It holds 8 reactions and 8 genes.
The model file names no subsystems; reactions are grouped by the subsystem or pathway that their identifiers have in BiGG, VMH, KEGG or MetaCyc, so a group may be only a fragment of its pathway.

- L-Alanine + Glyoxylate <=> Glycine + Pyruvate in the cytosol. Alanine glyoxylate aminotransferase  irreversible (EC 2.6.1.44), encoded by WP_027389014.1.
- L-Serine + 5,6,7,8-Tetrahydrofolate <=> Glycine + H2O + 5,10-Methylenetetrahydrofolate in the cytosol. Glycine hydroxymethyltransferase, reversible (EC 2.1.2.1), encoded by WP_027389618.1.
- Nicotinamide adenine dinucleotide phosphate + D-Serine <=> 2-Aminomalonate semialdehyde + H+ + Nicotinamide adenine dinucleotide phosphate - reduced in the cytosol. D-serine dehydrogenase, encoded by WP_027389980.1.
- Nicotinamide adenine dinucleotide phosphate + L-Serine <=> 2-Aminomalonate semialdehyde + H+ + Nicotinamide adenine dinucleotide phosphate - reduced in the cytosol. L-serine dehydrogenase (EC 1.1.1.276), encoded by WP_027389980.1.
- 3-Phospho-D-glycerate + Nicotinamide adenine dinucleotide => 3-Phosphohydroxypyruvate + H+ + Nicotinamide adenine dinucleotide - reduced in the cytosol. Phosphoglycerate dehydrogenase (EC 1.1.1.95), encoded by WP_027388956.1 or WP_027389013.1 or WP_027389348.1 or WP_051321456.1.
- 3-Phosphohydroxypyruvate + L-Glutamate => 2-Oxoglutarate + O-Phospho-L-serine in the cytosol. Phosphoserine transaminase (EC 2.6.1.52), no gene assigned.
- L-Serine => Ammonium + Pyruvate in the cytosol. L-serine deaminase (EC 4.3.1.19), encoded by WP_027390246.1.
- Nicotinamide adenine dinucleotide + L-Threonine => L-2-Amino-3-oxobutanoate + H+ + Nicotinamide adenine dinucleotide - reduced in the cytosol. L-threonine dehydrogenase (EC 1.1.1.103), no gene assigned.

Genes: WP_027389014.1, WP_027389980.1, WP_027389618.1, WP_027388956.1, WP_027389013.1, WP_027389348.1, WP_051321456.1, WP_027390246.1